Coenzyme A biosynthesis in Methanosalsum zhilinae DSM 4017

Class: Cofactor biosynthesis. Proteins placed by automatic annotation (unreviewed entries).

Sub-pathway: CoA from (R)-pantothenate
Step 3 of 5: phosphopantothenoylcysteine decarboxylase (EC 4.1.1.36); phosphopantothenate--cysteine ligase (CTP) (EC 6.3.2.5). Genes: coaBC (Mzhil_0496, F7XPT9)
  N-[(R)-4-phosphopantothenoyl]-L-cysteine + H(+) = (R)-4'-phosphopantetheine + CO2 [RHEA:16793]
  (R)-4'-phosphopantothenate + L-cysteine + CTP = N-[(R)-4-phosphopantothenoyl]-L-cysteine + CMP + diphosphate + H(+) [RHEA:19397]
Step 4 of 5: pantetheine-phosphate adenylyltransferase (EC 2.7.7.3). Genes: coaD (Mzhil_1931, F7XKQ3)
  (R)-4'-phosphopantetheine + ATP + H(+) = 3'-dephospho-CoA + diphosphate [RHEA:19801]

Not placed at a step:
Member: aspartate 1-decarboxylase (EC 4.1.1.11); tyrosine decarboxylase (EC 4.1.1.25). Genes: mfnA (Mzhil_2025, F7XL45)
  L-aspartate + H(+) = beta-alanine + CO2 [RHEA:19497]
  L-tyrosine + H(+) = tyramine + CO2 [RHEA:14345]
Member: 4-phosphopantoate--beta-alanine ligase (EC 6.3.2.36). Genes: Mzhil_0498 (F7XPU1)
  (R)-4-phosphopantoate + beta-alanine + ATP = (R)-4'-phosphopantothenate + AMP + diphosphate + H(+) [RHEA:27930]
Member: pantoate kinase (EC 2.7.1.169). Genes: Mzhil_0497 (F7XPU0)
  (R)-pantoate + ATP = (R)-4-phosphopantoate + ADP + H(+) [RHEA:28246]
Member: GTP-dependent dephospho-CoA kinase (EC 2.7.1.237). Genes: Mzhil_0482 (F7XPT1)
  3'-dephospho-CoA + GTP = GDP + CoA + H(+) [RHEA:61156]
